Pathway: Taurine and hypotaurine metabolism - Tuanshanicoccus lijuaniae
KEGG pathway tlj00430
Organism: Tuanshanicoccus lijuaniae (Prokaryotes > Bacteria > Bacilli > Tuanshanicoccus)
Derived from the reference map by orthology, which does not show that the pathway is active here.
Only part of this genome's gene assignments is listed here.
Class: Metabolism > Metabolism of other amino acids

Reactions:
* Acetyl-CoA <=> Acetyl phosphate. Acetyl-CoA + Orthophosphate <=> CoA + Acetyl phosphate (R00230, EC 2.3.1.8). Catalysed by phosphate acetyltransferase: pta (I4Q36_08275).

Modules complete in this genome:
* Phosphate acetyltransferase-acetate kinase pathway, acetyl-CoA => acetate (M00579)
